# Cytoskeleton organisation > microfilament network > actin polymerisation > Arp2/3 actin polymerization initiation complex > component Arp3

Organism: Solanum tuberosum
Source: MapMan bin assignment (PLAZA 5.0)

Genes assigned to this bin (1):
- LOC102600427 (actin-related protein 3)

Identifier: 20.2.2.1.2
Parent bin: Cytoskeleton organisation > microfilament network > actin polymerisation > Arp2/3 actin polymerization initiation complex
